Organism: Desulfobotulus mexicanus. Proteins placed by automatic annotation (unreviewed entries).

Sub-pathway: phenylpyruvate from prephenate
Step 1 of 1: prephenate dehydratase (EC 4.2.1.51); chorismate mutase (EC 5.4.99.5). Genes: pheA (FIM25_06410, A0A5Q4VDJ7)
  prephenate + H(+) = 3-phenylpyruvate + CO2 + H2O [RHEA:21648]
  chorismate = prephenate [RHEA:13897]

Pathway: L-phenylalanine biosynthesis (amino-acid biosynthesis) in Desulfobotulus mexicanus.
